S-adenosyl-L-methionine biosynthesis in Bifidobacterium bohemicum DSM 22767

Class: Amino-acid biosynthesis. Proteins placed by automatic annotation (unreviewed entries).

Sub-pathway: S-adenosyl-L-methionine from L-methionine
Step 1 of 1: methionine adenosyltransferase (EC 2.5.1.6). Genes: metK (BBOH_1182, A0A086ZFV9)
  L-methionine + ATP + H2O = S-adenosyl-L-methionine + phosphate + diphosphate [RHEA:21080]
